Phosphatidylglycerol biosynthesis in Limnohabitans planktonicus II-D5

Class: Phospholipid metabolism. Proteins placed by automatic annotation (unreviewed entries).

Sub-pathway: phosphatidylglycerol from CDP-diacylglycerol
Step 2 of 2: phosphatidylglycerophosphatase (EC 3.1.3.27). Genes: H663_018405 (A0A2T7U969)
  a 1,2-diacyl-sn-glycero-3-phospho-(1'-sn-glycero-3'-phosphate) + H2O = a 1,2-diacyl-sn-glycero-3-phospho-(1'-sn-glycerol) + phosphate [RHEA:33751]
